Organism: Pseudidiomarina planktonica. Proteins placed by automatic annotation (unreviewed entries).

Sub-pathway: GMP from guanine
Step 1 of 1: hypoxanthine phosphoribosyltransferase (EC 2.4.2.8); xanthine phosphoribosyltransferase (EC 2.4.2.22). Genes: gpt (SAMN06297229_0982, A0A1Y6ETE4)
  IMP + diphosphate = hypoxanthine + 5-phospho-alpha-D-ribose 1-diphosphate [RHEA:17973]
  GMP + diphosphate = guanine + 5-phospho-alpha-D-ribose 1-diphosphate [RHEA:25424]
  XMP + diphosphate = xanthine + 5-phospho-alpha-D-ribose 1-diphosphate [RHEA:10800]

Pathway: GMP biosynthesis via salvage pathway (purine metabolism) in Pseudidiomarina planktonica.
